A KEGG organism pathway
Organism: Fragaria vesca (woodland strawberry) (Eukaryotes > Plants > Eudicots > Rose family)
Projected from a reference pathway through KEGG orthologs, so not all of it need apply to this organism.

[Interactions and regulation (reference wiring, genes placed by orthology)]
  101300282 [iscS] activates 101309665 [TST].
  101309665 [TST] activates 101314927 [MOCS3].
  101292957 [CTU1] activates 101296028 [CTU2].
  101300282 [iscS] activates 101314927 [MOCS3].
  101314316 [URM1] activates 101314927 [MOCS3].
  101307434 [MOCS2B] binds 101314927 [MOCS3] and 101304926 [MOCS2A].

[Genes]
  101300282: cysteine desulfurase 1, mitochondrial [K04487; EC 2.8.1.7]
  101309665: thiosulfate/3-mercaptopyruvate sulfurtransferase 1, mitochondrial-like [K01011; EC 2.8.1.1, 2.8.1.2]
  101314316: ubiquitin-related modifier 1 homolog 2 [K12161]
  101314927: adenylyltransferase and sulfurtransferase MOCS3 [K11996; EC 2.7.7.80, 2.8.1.11]
  101292957: cytoplasmic tRNA 2-thiolation protein 1 [K14168; EC 2.7.7.-]
  101296028: cytoplasmic tRNA 2-thiolation protein 2 [K14169]
  101304926: molybdopterin synthase sulfur carrier subunit [K21232]
  101307434: molybdopterin synthase catalytic subunit [K03635; EC 2.8.1.12]
  101301532: cyclic pyranopterin monophosphate synthase, mitochondrial [K03639; EC 4.1.99.22]
  101311125: cyclic pyranopterin monophosphate synthase accessory protein, mitochondrial [K03637; EC 4.6.1.17]

This pathway is Sulfur relay system - Fragaria vesca (woodland strawberry).
KEGG pathway fve04122
Class: Genetic Information Processing > Folding, sorting and degradation
